Organism: Aureimonas pseudogalii. Proteins placed by automatic annotation (unreviewed entries).

Sub-pathway: phenylpyruvate from prephenate
Step 1 of 1: prephenate dehydratase (EC 4.2.1.51). Genes: kdsB (GGR04_000310, A0A7W6E909)
  prephenate + H(+) = 3-phenylpyruvate + CO2 + H2O [RHEA:21648]

Pathway: L-phenylalanine biosynthesis (amino-acid biosynthesis) in Aureimonas pseudogalii.
